# RNA biosynthesis > RNA polymerase III-dependent transcription > TFIIIf transcription factor heterodimer > small subunit

Organism: Lotus japonicus
Source: MapMan bin assignment (PLAZA 5.0)

Genes assigned to this bin (1):
- Lj5g0019705

Identifier: 15.4.6.1
Parent bin: RNA biosynthesis > RNA polymerase III-dependent transcription > TFIIIf transcription factor heterodimer
